Organism: Oceanipulchritudo coccoides. Proteins placed by automatic annotation (unreviewed entries).

Member: glycerol-3-phosphate dehydrogenase [NAD(P)(+)] (EC 1.1.1.94); glycerol-3-phosphate dehydrogenase (NAD(+)) (EC 1.1.1.8). Genes: gpsA (G0Q06_05120, A0A6B2M204)
  sn-glycerol 3-phosphate + NAD(+) = dihydroxyacetone phosphate + NADH + H(+) [RHEA:11092]
  sn-glycerol 3-phosphate + NADP(+) = dihydroxyacetone phosphate + NADPH + H(+) [RHEA:11096]

Pathway: glycerophospholipid metabolism (membrane lipid metabolism) in Oceanipulchritudo coccoides.
